Glycolate biosynthesis in Mesorhizobium erdmanii

Class: Organic acid metabolism. Proteins placed by automatic annotation (unreviewed entries).

Sub-pathway: glycolate from 2-phosphoglycolate
Step 1 of 1: phosphoglycolate phosphatase (EC 3.1.3.18). Genes: EB233_19800 (A0A6M7UN30)
  2-phosphoglycolate + H2O = glycolate + phosphate [RHEA:14369]
